Pathway: Mismatch repair - Bremia lactucae (lettuce downy mildew)
KEGG pathway blac03430
Organism: Bremia lactucae (lettuce downy mildew) (Eukaryotes > Protists > Stramenopiles > Oomycetes)
Projected from a reference pathway through KEGG orthologs, so not all of it need apply to this organism.
Only part of this genome's gene assignments is listed here.
Class: Genetic Information Processing > Replication and repair

Genes
* CCR75_007135 (94350870): DNA polymerase delta subunit 1 [K02327; EC 2.7.7.7]
* CCR75_004860 (94348617): proliferating cell nuclear antigen [K04802]
* CCR75_005482 (94349234): replication factor A1 [K07466]
* CCR75_004330 (94348087): DNA mismatch repair protein MSH2 [K08735]
* CCR75_002175 (94345945): replication factor A3 [K10740]
* CCR75_002662 (94346430): replication factor C subunit 1 [K10754]
* CCR75_002109 (94345880): replication factor C subunit 2/4 [K10755]
* CCR75_007190 (94350924): replication factor C subunit 2/4 [K10755]
* CCR75_000865 (94344642): replication factor C subunit 3/5 [K10756]
* CCR75_007982 (94351708): replication factor C subunit 3/5 [K10756]
